Organism: Arabis alpina. Proteins placed by automatic annotation (unreviewed entries).

Member: chlorophyllase (EC 3.1.1.14). Genes: AALP_Aa6g147200 (A0A087GP92), AALP_Aa1g214200 (A0A087HPN4)
  a chlorophyll + H2O = a chlorophyllide + phytol + H(+) [RHEA:19605]

Pathway: chlorophyll degradation (porphyrin-containing compound metabolism) in Arabis alpina.
